NADH dehydrogenase in Alcanivorax borkumensis SK2

Genome GCF_000009365.1 (Gammaproteobacteria); 1 of 15 orthologous groups present.

- NuoL, Membrane H+-translocase/NADH:ubiquinone oxidoreductase subunit 5 (chain L)/Multisubunit Na+/H+ antiporter, MnhA subunit (COG1009; EC 7.1.1.2): ABO_RS13585 (WP_011589929.1, 932 aa)
  a ubiquinone + NADH + 5 H(+)(in) = a ubiquinol + NAD(+) + 4 H(+)(out)
Not found in this genome: NuoB (COG0377), NuoD (COG0649), NuoK (COG0713), NuoA (COG0838), NuoJ (COG0839), NuoC (COG0852), NuoH (COG1005), NuoN (COG1007), NuoM (COG1008), NuoG (COG1034), NuoI (COG1143), NuoF (COG1894), NuoE (COG1905), NDUFA12 (COG3761)
